# Predicted complex ELAVL2-ELAVL3-PABPC4L-PAIP2B and others
Organism: Homo sapiens
Complex Portal accession: CPX-15976

Components:
1. PABPC4L (Polyadenylate-binding protein 4-like, UniProt P0CB38)
2. ELAVL2 (ELAV-like protein 2, UniProt Q12926)
3. ELAVL3 (ELAV-like protein 3, UniProt Q14576)
4. RBM45 (RNA-binding protein 45, UniProt Q8IUH3)
5. TWIST2 (Twist-related protein 2, UniProt Q8WVJ9)
6. PAIP2B (Polyadenylate-binding protein-interacting protein 2B, UniProt Q9ULR5)

hu.MAP: huMAP3_09786.1
Evidence: machine learning method evidence used in automatic assertion (ECO:0008004)